ecModel_batch (Yeast-Species-GEMs, ec_Zygosaccharomyces_rouxii_GEM): Pyrimidine metabolism
Organism: Zygosaccharomyces rouxii
87 reactions and 29 genes.

1. ATPase, cytosolic, EC 3.6.1.5, 3.6.3.6
   ATP [cytoplasm] + H2O [cytoplasm] => ADP [cytoplasm] + H+ [extracellular] + phosphate [cytoplasm]
   Genes: C5DVU8_ZYGRC

2. carbamoyl-phosphate synthase (glutamine-hydrolysing), EC 2.1.3.2, 6.3.5.5
   2 ATP + bicarbonate + H2O + L-glutamine => 2 ADP + carbamoyl phosphate + 2 H+ + L-glutamate + phosphate  (cytoplasm)
   Genes: (C5E152_ZYGRC and C5DYE0_ZYGRC) or (C5DV24_ZYGRC and C5DYE0_ZYGRC)

3. aspartate carbamoyltransferase, EC 2.1.3.2, 6.3.5.5
   carbamoyl phosphate + L-aspartate => H+ + N-carbamoyl-L-aspartate + phosphate  (cytoplasm)
   Genes: C5E152_ZYGRC or C5DV24_ZYGRC

4. dihydroorotase (reversible), EC 3.5.2.3
   H+ + N-carbamoyl-L-aspartate => (S)-dihydroorotate + H2O  (cytoplasm)
   Genes: C5DS33_ZYGRC

5. dihydroorotase, EC 3.5.2.3
   (S)-dihydroorotate + H2O => H+ + N-carbamoyl-L-aspartate  (cytoplasm)
   Genes: C5DS33_ZYGRC

6. dihydoorotic acid dehydrogenase (No1)
   (S)-dihydroorotate + fumarate + 3.268e-05 prot_C5DUP9 => orotate + succinate  (cytoplasm)
   Genes: C5DUP9_ZYGRC

7. orotate phosphoribosyltransferase (reversible), EC 2.4.2.10
   orotate + PRPP => diphosphate + orotidine 5'-(dihydrogen phosphate)  (cytoplasm)
   Genes: ZYRO0G13816g

8. orotate phosphoribosyltransferase, EC 2.4.2.10
   diphosphate + orotidine 5'-(dihydrogen phosphate) => orotate + PRPP  (cytoplasm)
   Genes: ZYRO0G13816g

9. uracil phosphoribosyltransferase, EC 2.4.2.9
   PRPP + uracil => diphosphate + UMP  (cytoplasm)
   Genes: C5DZM7_ZYGRC

10. UMP kinase (No1)
   ATP + UMP + 1.4775e-06 prot_C5DUQ5 => ADP + UDP  (cytoplasm)
   Genes: ZYRO0D00528g

11. orotidine-5'-phosphate decarboxylase, EC 4.1.1.23
   H+ + orotidine 5'-(dihydrogen phosphate) => CO2 + UMP  (cytoplasm)
   Genes: C5E471_ZYGRC

12. cytosine deaminase, EC 3.5.4.1
   cytosine + H+ + H2O => ammonium + uracil  (cytoplasm)
   Genes: C5DUE7_ZYGRC

13. nucleoside diphosphatase, EC 3.6.1.5
   ADP + H2O => AMP + H+ + phosphate  (cytoplasm)
   Genes: C5DVU8_ZYGRC

14. nucleoside diphosphatase, EC 3.6.1.5
   GDP + H2O => GMP + H+ + phosphate  (cytoplasm)
   Genes: C5DVU8_ZYGRC

15. nucleoside diphosphatase, EC 3.6.1.5
   H2O + UDP => H+ + phosphate + UMP  (cytoplasm)
   Genes: C5DVU8_ZYGRC

16. nucleoside triphosphatase, EC 3.6.1.5
   GTP + H2O => GDP + H+ + phosphate  (cytoplasm)
   Genes: C5DQM4_ZYGRC or C5DV79_ZYGRC or C5DVU8_ZYGRC or C5DRP3_ZYGRC

17. cytidine deaminase (No1)
   cytidine + H+ + H2O + 9.3478e-05 prot_C5DSZ3 => ammonium + uridine  (cytoplasm)
   Genes: C5DSZ3_ZYGRC

18. uridine hydrolase, EC 3.2.2.3
   H2O + uridine => D-ribose + uracil  (cytoplasm)
   Genes: C5DW38_ZYGRC

19. uridine kinase (ATP:uridine) (arm)
   ATP + uridine => pmet_r_1077  (cytoplasm)
   Genes: C5DPH8_ZYGRC or C5DVS4_ZYGRC

20. uridine kinase (ATP:uridine) (No1)
   pmet_r_1077 + 8.6806e-05 prot_C5DPH8 => ADP + H+ + UMP  (cytoplasm)
   Genes: C5DPH8_ZYGRC

21. uridine kinase (ATP:uridine) (No2)
   8.6806e-05 prot_C5DVS4 + pmet_r_1077 => ADP + H+ + UMP  (cytoplasm)
   Genes: C5DVS4_ZYGRC

22. uridine kinase (GTP:uridine) (arm)
   GTP + uridine => pmet_r_1078  (cytoplasm)
   Genes: C5DPH8_ZYGRC or C5DVS4_ZYGRC

23. uridine kinase (GTP:uridine) (No1)
   8.6806e-05 prot_C5DPH8 + pmet_r_1078 => GDP + H+ + UMP  (cytoplasm)
   Genes: C5DPH8_ZYGRC

24. uridine kinase (GTP:uridine) (No2)
   8.6806e-05 prot_C5DVS4 + pmet_r_1078 => GDP + H+ + UMP  (cytoplasm)
   Genes: C5DVS4_ZYGRC

25. cytidine kinase (GTP) (No1)
   cytidine + GTP + 8.6806e-05 prot_C5DVS4 => CMP + GDP + H+  (cytoplasm)
   Genes: C5DVS4_ZYGRC

26. deoxycytidine deaminase (No1)
   deoxycytidine + H+ + H2O + 9.3478e-05 prot_C5DSZ3 => 2'-deoxyuridine + ammonium  (cytoplasm)
   Genes: C5DSZ3_ZYGRC

27. nucleoside diphosphate kinase (No1)
   ATP + GDP + 1.3323e-07 prot_C5DWY9 => ADP + GTP  (cytoplasm)
   Genes: C5DWY9_ZYGRC

28. nucleoside-diphosphate kinase (ATP:UDP) (No1)
   ATP + UDP + 1.3323e-07 prot_C5DWY9 => ADP + UTP  (cytoplasm)
   Genes: C5DWY9_ZYGRC

29. nucleoside triphosphatase, EC 3.6.1.5
   H2O + UTP => H+ + phosphate + UDP  (cytoplasm)
   Genes: C5DVU8_ZYGRC

30. CTP synthase (glutamine) (No1)
   ATP + H2O + L-glutamine + UTP + 4.5687e-05 prot_C5E137 => ADP + CTP + 2 H+ + L-glutamate + phosphate  (cytoplasm)
   Genes: C5E137_ZYGRC

31. nucleoside triphosphatase, EC 3.6.1.5
   CTP + H2O => CDP + H+ + phosphate  (cytoplasm)
   Genes: C5DVU8_ZYGRC

32. nucleoside diphosphatase, EC 3.6.1.5
   CDP + H2O => CMP + H+ + phosphate  (cytoplasm)
   Genes: C5DVU8_ZYGRC

33. nucleoside diphosphate kinase (No1)
   ATP + CDP + 1.3323e-07 prot_C5DWY9 => ADP + CTP  (cytoplasm)
   Genes: C5DWY9_ZYGRC

34. ribonucleotide reductase (arm)
   CDP + TRX1 => pmet_r_0976  (cytoplasm)
   Genes: ZYRO0C08514g or ZYRO0F10956g or C5E0P0_ZYGRC

35. ribonucleotide reductase (No1)
   0.00095785 prot_C5DTH2 + pmet_r_0976 => dCDP + H2O + TRX1 disulphide  (cytoplasm)
   Genes: ZYRO0C08514g

36. nucleoside diphosphate kinase (No1)
   ATP + dCDP + 1.3323e-07 prot_C5DWY9 => ADP + dCTP  (cytoplasm)
   Genes: C5DWY9_ZYGRC

37. dCTP deaminase, EC 3.5.4.12
   dCTP + H+ + H2O => ammonium + dUTP  (cytoplasm)
   Genes: C5DZJ5_ZYGRC

38. nucleoside diphosphate kinase (reversible) (No1)
   ADP + dUTP + 2.0886e-05 prot_C5DWY9 => ATP + dUDP  (cytoplasm)
   Genes: C5DWY9_ZYGRC

39. nucleoside diphosphate kinase (No1)
   ATP + dUDP + 1.3323e-07 prot_C5DWY9 => ADP + dUTP  (cytoplasm)
   Genes: C5DWY9_ZYGRC

40. ribonucleotide reductase (No2)
   0.00095785 prot_C5DY80 + pmet_r_0976 => dCDP + H2O + TRX1 disulphide  (cytoplasm)
   Genes: ZYRO0F10956g

41. ribonucleotide reductase (No3)
   0.00095785 prot_C5E0P0 + pmet_r_0976 => dCDP + H2O + TRX1 disulphide  (cytoplasm)
   Genes: C5E0P0_ZYGRC

42. CTP synthase (NH3) (No1)
   ammonium + ATP + UTP + 4.5687e-05 prot_C5E137 => ADP + CTP + 2 H+ + phosphate  (cytoplasm)
   Genes: C5E137_ZYGRC

43. purine-nucleoside phosphorylase (No1)
   nicotinamide ribose + phosphate + 4.9603e-06 prot_C5DRQ6 + 4.9603e-06 prot_C5DW38 + 4.9603e-06 prot_C5DYA3 => alpha-D-ribose 1-phosphate(2-) + H+ + nicotinamide  (cytoplasm)
   Genes: C5DW38_ZYGRC and MEU1 and C5DYA3_ZYGRC

44. guanosine phosphorylase (reversible) (No1)
   alpha-D-ribose 1-phosphate(2-) + guanine + 1.7581e-06 prot_C5DYA3 => guanosine + phosphate  (cytoplasm)
   Genes: C5DYA3_ZYGRC

45. guanosine phosphorylase (No1)
   guanosine + phosphate + 4.7081e-06 prot_C5DYA3 => alpha-D-ribose 1-phosphate(2-) + guanine  (cytoplasm)
   Genes: C5DYA3_ZYGRC

46. inosine phosphorylase (reversible) (No1)
   alpha-D-ribose 1-phosphate(2-) + hypoxanthine + 2.1872e-06 prot_C5DYA3 => inosine + phosphate  (cytoplasm)
   Genes: C5DYA3_ZYGRC

47. inosine phosphorylase (No1)
   inosine + phosphate + 2.3343e-06 prot_C5DYA3 => alpha-D-ribose 1-phosphate(2-) + hypoxanthine  (cytoplasm)
   Genes: C5DYA3_ZYGRC

48. ribonucleotide reductase (arm)
   ADP + TRX1 => pmet_r_0974  (cytoplasm)
   Genes: ZYRO0C08514g or ZYRO0F10956g or C5E0P0_ZYGRC

49. ribonucleotide reductase (No1)
   pmet_r_0974 + 0.00095785 prot_C5DTH2 => dADP + H2O + TRX1 disulphide  (cytoplasm)
   Genes: ZYRO0C08514g

50. nucleoside diphosphate kinase (No1)
   ATP + dADP + 1.3323e-07 prot_C5DWY9 => ADP + dATP  (cytoplasm)
   Genes: C5DWY9_ZYGRC

51. ribonucleotide reductase (No2)
   pmet_r_0974 + 0.00095785 prot_C5DY80 => dADP + H2O + TRX1 disulphide  (cytoplasm)
   Genes: ZYRO0F10956g

52. ribonucleotide reductase (No3)
   pmet_r_0974 + 0.00095785 prot_C5E0P0 => dADP + H2O + TRX1 disulphide  (cytoplasm)
   Genes: C5E0P0_ZYGRC

53. ribonucleotide reductase (arm)
   ADP + TRX1 => pmet_r_0975  (nucleus)
   Genes: ZYRO0C08514g or ZYRO0F10956g or C5E0P0_ZYGRC

54. ribonucleotide reductase (No1)
   0.00095785 prot_C5DTH2 [cytoplasm] + pmet_r_0975 [nucleus] => dADP [nucleus] + H2O [nucleus] + TRX1 disulphide [nucleus]
   Genes: ZYRO0C08514g

55. ribonucleotide reductase (No2)
   0.00095785 prot_C5DY80 [cytoplasm] + pmet_r_0975 [nucleus] => dADP [nucleus] + H2O [nucleus] + TRX1 disulphide [nucleus]
   Genes: ZYRO0F10956g

56. ribonucleotide reductase (No3)
   0.00095785 prot_C5E0P0 [cytoplasm] + pmet_r_0975 [nucleus] => dADP [nucleus] + H2O [nucleus] + TRX1 disulphide [nucleus]
   Genes: C5E0P0_ZYGRC

57. ribonucleotide reductase (arm)
   CDP + TRX1 => pmet_r_0977  (nucleus)
   Genes: ZYRO0C08514g or ZYRO0F10956g or C5E0P0_ZYGRC

58. ribonucleotide reductase (No1)
   0.00095785 prot_C5DTH2 [cytoplasm] + pmet_r_0977 [nucleus] => dCDP [nucleus] + H2O [nucleus] + TRX1 disulphide [nucleus]
   Genes: ZYRO0C08514g

59. ribonucleotide reductase (No2)
   0.00095785 prot_C5DY80 [cytoplasm] + pmet_r_0977 [nucleus] => dCDP [nucleus] + H2O [nucleus] + TRX1 disulphide [nucleus]
   Genes: ZYRO0F10956g

60. ribonucleotide reductase (No3)
   0.00095785 prot_C5E0P0 [cytoplasm] + pmet_r_0977 [nucleus] => dCDP [nucleus] + H2O [nucleus] + TRX1 disulphide [nucleus]
   Genes: C5E0P0_ZYGRC

61. ribonucleotide reductase (arm)
   GDP + TRX1 => pmet_r_0978  (cytoplasm)
   Genes: ZYRO0C08514g or ZYRO0F10956g or C5E0P0_ZYGRC

62. ribonucleotide reductase (No1)
   0.00095785 prot_C5DTH2 + pmet_r_0978 => dGDP + H2O + TRX1 disulphide  (cytoplasm)
   Genes: ZYRO0C08514g

63. nucleoside diphosphate kinase (No1)
   ATP + dGDP + 1.3323e-07 prot_C5DWY9 => ADP + dGTP  (cytoplasm)
   Genes: C5DWY9_ZYGRC

64. ribonucleotide reductase (No2)
   0.00095785 prot_C5DY80 + pmet_r_0978 => dGDP + H2O + TRX1 disulphide  (cytoplasm)
   Genes: ZYRO0F10956g

65. ribonucleotide reductase (No3)
   0.00095785 prot_C5E0P0 + pmet_r_0978 => dGDP + H2O + TRX1 disulphide  (cytoplasm)
   Genes: C5E0P0_ZYGRC

66. ribonucleotide reductase (arm)
   GDP + TRX1 => pmet_r_0979  (nucleus)
   Genes: ZYRO0C08514g or ZYRO0F10956g or C5E0P0_ZYGRC

67. ribonucleotide reductase (No1)
   0.00095785 prot_C5DTH2 [cytoplasm] + pmet_r_0979 [nucleus] => dGDP [nucleus] + H2O [nucleus] + TRX1 disulphide [nucleus]
   Genes: ZYRO0C08514g

68. ribonucleotide reductase (No2)
   0.00095785 prot_C5DY80 [cytoplasm] + pmet_r_0979 [nucleus] => dGDP [nucleus] + H2O [nucleus] + TRX1 disulphide [nucleus]
   Genes: ZYRO0F10956g

69. ribonucleotide reductase (No3)
   0.00095785 prot_C5E0P0 [cytoplasm] + pmet_r_0979 [nucleus] => dGDP [nucleus] + H2O [nucleus] + TRX1 disulphide [nucleus]
   Genes: C5E0P0_ZYGRC

70. UMP kinase (No1)
   ATP [nucleus] + UMP [nucleus] + 1.4775e-06 prot_C5DUQ5 [cytoplasm] => ADP [nucleus] + UDP [nucleus]
   Genes: ZYRO0D00528g

71. uridylate kinase (dUMP) (No1)
   ATP [nucleus] + dUMP [nucleus] + 4.7893e-05 prot_C5DUQ5 [cytoplasm] => ADP [nucleus] + dUDP [nucleus]
   Genes: ZYRO0D00528g

72. dCMP deaminase, EC 3.5.4.12
   dCMP + H+ + H2O => ammonium + dUMP  (cytoplasm)
   Genes: C5DZJ5_ZYGRC

73. thymidylate synthase, EC 2.1.1.45
   5,10-methylenetetrahydrofolate + dUMP => dihydrofolic acid + dTMP  (cytoplasm)
   Genes: C5DNV0_ZYGRC

74. dTMP kinase, EC 2.7.4.9
   ATP + dTMP => ADP + dTDP  (cytoplasm)
   Genes: C5DZH9_ZYGRC

75. nucleoside diphosphate kinase (No1)
   ATP + dTDP + 2.0886e-05 prot_C5DWY9 => ADP + dTTP  (cytoplasm)
   Genes: C5DWY9_ZYGRC

76. dCMP deaminase (reversible), EC 3.5.4.12
   ammonium + dUMP => dCMP + H+ + H2O  (cytoplasm)
   Genes: C5DZJ5_ZYGRC

77. uridylate kinase (dUMP) (No1)
   ATP + dUMP + 4.7893e-05 prot_C5DUQ5 => ADP + dUDP  (cytoplasm)
   Genes: ZYRO0D00528g

78. L-allo-threonine dehydrogenase, EC 1.1.1.381
   L-allothreonine + NADP(+) => H+ + L-2-amino-3-oxobutanoate + NADPH  (cytoplasm)
   Genes: C5DPS5_ZYGRC

79. L-allo-threonine dehydrogenase (reversible), EC 1.1.1.381
   H+ + L-2-amino-3-oxobutanoate + NADPH => L-allothreonine + NADP(+)  (cytoplasm)
   Genes: C5DPS5_ZYGRC

80. L-serine dehydrogenase, EC 1.1.1.381
   L-serine + NADP(+) => H+ + L-alpha-formylglycine + NADPH  (cytoplasm)
   Genes: C5DPS5_ZYGRC

81. nucleoside diphosphatase, EC 3.6.1.5
   H2O + IDP => H+ + IMP + phosphate  (cytoplasm)
   Genes: C5DVU8_ZYGRC

82. nucleoside triphosphatase, EC 3.6.1.5
   H2O + ITP => H+ + IDP + phosphate  (cytoplasm)
   Genes: C5DVU8_ZYGRC

83. nucleoside diphosphate kinase (No1)
   ATP + IDP + 1.3323e-07 prot_C5DWY9 => ADP + ITP  (cytoplasm)
   Genes: C5DWY9_ZYGRC

84. nucleoside diphosphate kinase (No1)
   ATP + dIDP + 1.3323e-07 prot_C5DWY9 => ADP + dITP  (cytoplasm)
   Genes: C5DWY9_ZYGRC

85. nucleoside diphosphate kinase (reversible) (No1)
   ADP + dITP + 2.0886e-05 prot_C5DWY9 => ATP + dIDP  (cytoplasm)
   Genes: C5DWY9_ZYGRC

86. guanosine phosphorylase (No1)
   guanosine [mitochondrion] + phosphate [mitochondrion] + 4.7081e-06 prot_C5DYA3 [cytoplasm] => alpha-D-ribose 1-phosphate(2-) [mitochondrion] + guanine [mitochondrion]
   Genes: C5DYA3_ZYGRC

87. guanosine phosphorylase (reversible) (No1)
   alpha-D-ribose 1-phosphate(2-) [mitochondrion] + guanine [mitochondrion] + 1.7581e-06 prot_C5DYA3 [cytoplasm] => guanosine [mitochondrion] + phosphate [mitochondrion]
   Genes: C5DYA3_ZYGRC